Organism: Kitasatospora cineracea. Proteins placed by automatic annotation (unreviewed entries).

Member: glycine hydroxymethyltransferase (EC 2.1.2.1). Genes: glyA (EDD38_0889, A0A3N4RH00), glyA (EDD38_0814, A0A3N4S0Q1), glyA (EDD38_5167, A0A3N4S8D5)
  (6R)-5,10-methylene-5,6,7,8-tetrahydrofolate + glycine + H2O = (6S)-5,6,7,8-tetrahydrofolate + L-serine [RHEA:15481]
Member: methylenetetrahydrofolate reductase (NADH) (EC 1.5.1.54); methylenetetrahydrofolate reductase [NAD(P)H] (EC 1.5.1.20). Genes: EDD38_3573 (A0A3N4RQW0)
  (6S)-5-methyl-5,6,7,8-tetrahydrofolate + NAD(+) = (6R)-5,10-methylene-5,6,7,8-tetrahydrofolate + NADH + H(+) [RHEA:19821]
Member: methenyltetrahydrofolate cyclohydrolase (EC 3.5.4.9); methylenetetrahydrofolate dehydrogenase (NADP(+)) (EC 1.5.1.5). Genes: folD (EDD38_6852, A0A3N4R882), folD (EDD38_2668, A0A3N4RLW0)
  (6R)-5,10-methenyltetrahydrofolate + H2O = (6R)-10-formyltetrahydrofolate + H(+) [RHEA:23700]
  (6R)-5,10-methylene-5,6,7,8-tetrahydrofolate + NADP(+) = (6R)-5,10-methenyltetrahydrofolate + NADPH [RHEA:22812]

Pathway: tetrahydrofolate interconversion (one-carbon metabolism) in Kitasatospora cineracea.
